# Glutathione metabolism - Schleiferilactobacillus harbinensis
KEGG pathway lhb00480
Organism: Schleiferilactobacillus harbinensis (Prokaryotes > Bacteria > Bacilli > Schleiferilactobacillus)
Genes are placed on KEGG's reference pathway by orthology. The organism may not use every step.
Class: Metabolism > Metabolism of other amino acids

[Reactions]
NADPH + Glutathione disulfide => NADP+ + Glutathione. 2 Glutathione + NADP+ <=> Glutathione disulfide + NADPH + H+ (R00115, EC 1.8.1.7). Catalysed by glutathione reductase (NADPH): D1010_16950.
Glutathione => Glutathione disulfide. Hydrogen peroxide + 2 Glutathione <=> Glutathione disulfide + 2 H2O (R00274, EC 1.11.1.9). Catalysed by glutathione peroxidase: D1010_01840.
Cys-Gly => Glycine + L-Cysteine. Cys-Gly + H2O <=> L-Cysteine + Glycine (R00899, EC 3.4.11.2). Catalysed by aminopeptidase N: D1010_12450.
R-S-Cysteinylglycine => S-Substituted L-cysteine + Glycine. R-S-Cysteinylglycine + H2O <=> S-Substituted L-cysteine + Glycine (R04951, EC 3.4.11.2). Catalysed by aminopeptidase N: D1010_12450.
NADP+ => NADPH. 6-Phospho-D-gluconate + NADP+ <=> D-Ribulose 5-phosphate + CO2 + NADPH + H+ (R01528, EC 1.1.1.44). Catalysed by 6-phosphogluconate dehydrogenase: gnd (D1010_00820), gndA (D1010_11000).
NADP+ => NADPH. beta-D-Glucose 6-phosphate + NADP+ <=> D-Glucono-1,5-lactone 6-phosphate + NADPH + H+ (R02736, EC 1.1.1.363, 1.1.1.49). Catalysed by glucose-6-phosphate 1-dehydrogenase: D1010_11470.
L-Ornithine => Putrescine. L-Ornithine <=> Putrescine + CO2 (R00670, EC 4.1.1.17). Catalysed by ornithine decarboxylase: D1010_17860.
